AGORA2 Eubacterium siraeum 70 3: Vitamin B6 metabolism
Organism: Eubacterium siraeum 70 3
8 reactions and 8 genes.

1. Erythrose 4-phosphate dehydrogenase (E4PD), EC 1.2.1.72
   D-Erythrose 4-phosphate + H2O + NAD+ <=> 4-Phospho-D-erythronate + 2 H+ + NADH  (cytosol)
   Genes: 657319.3.1517.peg

2. Erythronate 4-phosphate (4per) dehydrogenase (PERD), EC 1.1.1.290
   4-Phospho-D-erythronate + NAD+ <=> H+ + NADH + 2-Oxo-3-hydroxy-4-phosphobutanoate  (cytosol)
   Genes: 657319.3.2354_4.peg

3. O-Phospho-4-hydroxy-L-threonine:2-oxoglutarate aminotransferase (OHPBAT), EC 2.6.1.52
   L-glutamate + 2-Oxo-3-hydroxy-4-phosphobutanoate <=> 2-Oxoglutarate + O-Phospho-4-hydroxy-L-threonine  (cytosol)
   Genes: 657319.3.2355.peg

4. 4-Hydroxy-L-threonine synthase (4HTHRS), EC 4.2.3.1
   H2O + O-Phospho-4-hydroxy-L-threonine => 4-Hydroxy-L-threonine + phosphate  (cytosol)
   Genes: 657319.3.peg.1369

5. Pyridoxine biosynthesis glutamine amidotransferase (PLPS), EC 2.4.2.-
   Glyceraldehyde 3-phosphate + L-glutamine + D-ribulose 5-phosphate(2-) => L-glutamate + 3 H2O + H+ + phosphate + Pyridoxal 5-phosphate  (cytosol)
   Genes: 657319.3.peg.471 and 657319.3.peg.472

6. Pyridoxamine Kinase (PYDAMK), EC 2.7.1.35
   ATP + Pyridoxamine => ADP + H+ + Pyridoxamine 5-phosphate  (cytosol)
   Genes: 657319.3.peg.920

7. Pyridoxal Kinase (PYDXK), EC 2.7.1.35
   ATP + Pyridoxal => ADP + H+ + Pyridoxal 5-phosphate  (cytosol)
   Genes: 657319.3.920_11.peg

8. Pyridoxine Kinase (PYDXNK), EC 2.7.1.35
   ATP + Pyridoxine => ADP + H+ + Pyridoxine 5-phosphate  (cytosol)
   Genes: 657319.3.peg.920

Genes: 657319.3.peg.1369, 657319.3.1517.peg, 657319.3.2355.peg, 657319.3.2354_4.peg, 657319.3.peg.471, 657319.3.peg.472, 657319.3.peg.920, 657319.3.920_11.peg